Tetrahydrofolate interconversion in Flavobacterium johnsoniae UW101

Class: One-carbon metabolism. Proteins placed by automatic annotation (unreviewed entries).

Member: methylenetetrahydrofolate reductase (NADH) (EC 1.5.1.54); methylenetetrahydrofolate reductase [NAD(P)H] (EC 1.5.1.20). Genes: Fjoh_1511 (A5FJS5)
  (6S)-5-methyl-5,6,7,8-tetrahydrofolate + NAD(+) = (6R)-5,10-methylene-5,6,7,8-tetrahydrofolate + NADH + H(+) [RHEA:19821]
